Solute transport > carrier-mediated transport > APC superfamily > APC family > gamma-aminobutyric acid transporter (GABP)
Gossypium hirsutum, MapMan bin assignment (PLAZA 5.0)

Identifier: 24.2.3.5.3
Parent bin: Solute transport > carrier-mediated transport > APC superfamily > APC family

Genes assigned to this bin (4):
Gohir.D09G005100, Gohir.A04G099600, Gohir.A09G006000, Gohir.D04G138900
